Pyrimidine catabolism in Variovorax paradoxus 110B
Subsystem of AGORA2 Variovorax paradoxus 110B, a genome-scale metabolic model of Variovorax paradoxus 110B, version 2.01. It holds 13 reactions and 13 genes.

- cytosine + H2O + H+ -> Ammonium + uracil in the cytosol. Cytosine Deaminase (EC 3.5.4.1), encoded by G369_RS0102965 or G369_RS0133035 or G369_RS0110075 or G369_RS0133700.
- 5,6-dihydrouracil + H2O -> N-carbamoyl-beta-alaninate + H+ in the cytosol. Dihydropyrimidinase (5, 6-Dihydrouracil) (EC 3.5.2.2), encoded by G369_RS0108970 or G369_RS0133975.
- N-carbamoyl-beta-alaninate + H2O + 2 H+ -> beta-alanine + CO2 + Ammonium in the cytosol. B-Ureidopropionase (EC 3.5.1.6), encoded by G369_RS0114590 or G369_RS0134720.
- 5,6-dihydrothymine + H2O -> 3-Ureidoisobutyrate + H+ in the cytosol. Dihydropyrimidinase (Dihydrothymine) (EC 3.5.2.2), encoded by G369_RS0108970 or G369_RS0133975.
- 3-Ureidoisobutyrate + H2O + 2 H+ -> D-3-Amino-isobutanoate + CO2 + Ammonium in the cytosol. Beta-Ureidopropionase (D-3-Amino-Isobutanoate Forming), encoded by G369_RS0114590 or G369_RS0134720.
- dUTP + H2O -> dUMP + H+ + Diphosphate in the cytosol. DUTP Diphosphatase (EC 3.6.1.-, 3.6.1.23, 3.6.1.9), encoded by G369_RS0120870.
- dUMP + H2O -> Deoxyuridine + phosphate in the cytosol. 5-Nucleotidase (dUMP) (EC 3.1.3.5, 3.1.3.89), encoded by (G369_RS0132640 or G369_RS0113350) or G369_RS0120445.
- 5-Methylcytosine + H2O + H+ -> Ammonium + Thymine in the cytosol. 5-Methylcytosine aminohydrolase (EC 3.5.4.1), encoded by G369_RS0133700 or G369_RS0110075 or G369_RS0133035 or G369_RS0102965.
- phosphate + Thymidine <-> 2-Deoxy-D-ribose 1-phosphate + Thymine in the cytosol. Thymidine Phosphorylase (EC 2.4.2.2, 2.4.2.4), encoded by G369_RS0110175.
- H2O + UMP -> phosphate + Uridine in the cytosol. 5-Nucleotidase (UMP) (EC 3.1.3.5), encoded by G369_RS0113350 or G369_RS0132640.
- dCMP + H2O -> Deoxycytidine + phosphate in the cytosol. 5-Nucleotidase (dCMP) (EC 3.1.3.5, 3.1.3.89), encoded by G369_RS0113350 or G369_RS0132640.
- CMP + H2O -> Cytidine + phosphate in the cytosol. 5-Nucleotidase (CMP) (EC 3.1.3.5, 3.1.3.91), encoded by G369_RS0132640 or G369_RS0113350.
- dTMP + H2O -> phosphate + Thymidine in the cytosol. 5-Nucleotidase (dTMP) (EC 3.1.3.35, 3.1.3.5, 3.1.3.89), encoded by G369_RS0113350 or G369_RS0132640.

Genes: G369_RS0114590, G369_RS0134720, G369_RS0102965, G369_RS0133035, G369_RS0110075, G369_RS0133700, G369_RS0108970, G369_RS0133975, G369_RS0120870, G369_RS0132640, G369_RS0113350, G369_RS0120445, G369_RS0110175